MapMan bin: Cell cycle organisation > germline development > embryogenesis > regulatory factor (GCD1)
Species: Digitaria exilis
Database: MapMan bin assignment (PLAZA 5.0)
Identifier: 13.7.4.3
Parent bin: Cell cycle organisation > germline development > embryogenesis

Genes assigned to this bin (2):
- Dexi5A01G0029840
- Dexi5B01G0030170
